A KEGG organism pathway
Organism: Bradyrhizobium canariense (Prokaryotes > Bacteria > Alphaproteobacteria > Bradyrhizobium)
Genes are placed on KEGG's reference pathway by orthology. The organism may not use every step.

## Genes
BcanWSM471_22720: M15 family metallopeptidase [K08641; EC 3.4.13.22]
BcanWSM471_29030: D-alanine--D-alanine ligase [K01921; EC 6.3.2.4]
BcanWSM471_32740: ATP-grasp domain-containing protein [K01921; EC 6.3.2.4]
alr (BcanWSM471_17650): alanine racemase [K01775; EC 5.1.1.1]
BcanWSM471_29065: UDP-N-acetylmuramoyl-tripeptide--D-alanyl-D-alanine ligase [K01929; EC 6.3.2.10]
mraY (BcanWSM471_29060): phospho-N-acetylmuramoyl-pentapeptide-transferase [K01000; EC 2.7.8.13]
murG (BcanWSM471_29045): undecaprenyldiphospho-muramoylpentapeptide beta-N-acetylglucosaminyltransferase [K02563; EC 2.4.1.227]

The pathway described above: Vancomycin resistance - Bradyrhizobium canariense
KEGG pathway bcan01502
Class: Human Diseases > Drug resistance: antimicrobial
